Peroxisomal fatty acid beta-oxidation in Sclerotinia sclerotiorum 1980 UF-70

Class: Lipid metabolism. Proteins placed by automatic annotation (unreviewed entries).

Member: acyl-CoA oxidase (EC 1.3.3.6). Genes: SS1G_10238 (A7EY23)
  a 2,3-saturated acyl-CoA + O2 = a (2E)-enoyl-CoA + H2O2 [RHEA:38959]
